MapMan bin: Chromatin organisation > nucleosome remodeling > ISWI chromatin remodeling complexes > ISWI-CRA complex > component RINGLET/RLT
Species: Schrenkiella parvula
Database: MapMan bin assignment (PLAZA 5.0)
Identifier: 12.4.2.3.1
Parent bin: Chromatin organisation > nucleosome remodeling > ISWI chromatin remodeling complexes > ISWI-CRA complex

Genes assigned to this bin (2):
- Sp2g09000
- Sp1g24700
